# Pentose and glucuronate interconversions - Escherichia ruysiae
KEGG pathway eruy00040
Organism: Escherichia ruysiae (Prokaryotes > Bacteria > Enterobacteria > Escherichia)
Genes are placed on KEGG's reference pathway by orthology. The organism may not use every step.
Class: Metabolism > Carbohydrate metabolism

Glucuronate degradation, glucuronate => pyruvate + glyceraldehyde-3P (module M00061, complete in this genome):
(1) D-Glucuronate <=> D-Fructuronate (R01482, EC 5.3.1.12). Catalysed by glucuronate isomerase: uxaC (OSH18_16155).
(2) D-Fructuronate <=> D-Mannonate. D-Mannonate + NAD+ <=> D-Fructuronate + NADH + H+ (R02454, EC 1.1.1.57). Catalysed by fructuronate reductase: OSH18_02615, OSH18_09945.
(3) D-Mannonate <=> 2-Dehydro-3-deoxy-D-gluconate. D-Mannonate <=> 2-Dehydro-3-deoxy-D-gluconate + H2O (R05606, EC 4.2.1.8). Catalysed by mannonate dehydratase: uxuA (OSH18_09950); mannonate dehydratase: OSH18_14125, rspA (OSH18_02630).
(4) 2-Dehydro-3-deoxy-D-gluconate <=> 2-Dehydro-3-deoxy-6-phospho-D-gluconate. ATP + 2-Dehydro-3-deoxy-D-gluconate <=> ADP + 2-Dehydro-3-deoxy-6-phospho-D-gluconate (R01541, EC 2.7.1.45). Catalysed by 2-dehydro-3-deoxygluconokinase: kdgK (OSH18_11785).
(5) 2-Dehydro-3-deoxy-6-phospho-D-gluconate <=> Pyruvate + D-Glyceraldehyde 3-phosphate. 2-Dehydro-3-deoxy-6-phospho-D-gluconate <=> D-Glyceraldehyde 3-phosphate + Pyruvate (R05605, EC 4.1.2.14). Catalysed by 2-dehydro-3-deoxyphosphogluconate aldolase / (4S)-4-hydroxy-2-oxoglutarate aldolase: kdgA (OSH18_03945).

Galacturonate degradation, bacteria, galacturonate => pyruvate + glyceraldehyde-3P (module M00631, complete in this genome):
(1) D-Galacturonate <=> D-Tagaturonate (R01983, EC 5.3.1.12). Catalysed by glucuronate isomerase: uxaC.
(2) D-Tagaturonate => D-Altronate. D-Altronate + NAD+ <=> D-Tagaturonate + NADH + H+ (R02555, EC 1.1.1.58). Catalysed by tagaturonate reductase: uxaB (OSH18_02495).
(3) D-Altronate => 2-Dehydro-3-deoxy-D-gluconate. D-Altronate <=> 2-Dehydro-3-deoxy-D-gluconate + H2O (R01540, EC 4.2.1.7). Catalysed by altronate hydrolase: uxaA (OSH18_16160).
(4) 2-Dehydro-3-deoxy-D-gluconate <=> 2-Dehydro-3-deoxy-6-phospho-D-gluconate. Reaction R01541 (kdgK), as in step 4 of module M00061.
(5) 2-Dehydro-3-deoxy-6-phospho-D-gluconate <=> Pyruvate + D-Glyceraldehyde 3-phosphate. Reaction R05605 (kdgA), as in step 5 of module M00061.

Further reactions:
- UDP-glucose <=> UDP-glucuronate. UDP-glucose + H2O + 2 NAD+ <=> UDP-glucuronate + 2 NADH + 2 H+ (R00286, EC 1.1.1.22). Catalysed by UDPglucose 6-dehydrogenase: ugd (OSH18_00425).
- beta-D-Glucuronoside => D-Glucuronate. H2O + beta-D-Glucuronoside <=> D-Glucuronate + Alcohol (R01478, EC 3.2.1.31). Catalysed by beta-glucuronidase: uidA (OSH18_02800).
- D-Xylulose <=> D-Xylulose 5-phosphate. ATP + D-Xylulose <=> ADP + D-Xylulose 5-phosphate (R01639, EC 2.7.1.17). Catalysed by xylulokinase: xylB (OSH18_12030), xylB (OSH18_20840).
- Pectin => Pectate. Pectin + n H2O <=> n Methanol + Pectate (R02362, EC 3.1.1.11). Catalysed by pectinesterase: OSH18_05855.
- D-Glucose 1-phosphate => UDP-glucose. UTP + D-Glucose 1-phosphate <=> Diphosphate + UDP-glucose (R00289, EC 2.7.7.9). Catalysed by UTP--glucose-1-phosphate uridylyltransferase: galF (OSH18_00365), galU (OSH18_01485).
- L-Gulonate <=> D-Fructuronate. L-Gulonate + NAD+ <=> D-Fructuronate + NADH + H+ (R10848, EC 1.1.1.380). Catalysed by L-gulonate 5-dehydrogenase: OSH18_02625.
- 3-Dehydro-L-gulonate <=> (4R,5S)-4,5,6-Trihydroxy-2,3-dioxohexanoate. 3-Dehydro-L-gulonate + NAD+ <=> (4R,5S)-4,5,6-Trihydroxy-2,3-dioxohexanoate + NADH + H+ (R02637, EC 1.1.1.130). Catalysed by 3-dehydro-L-gulonate 2-dehydrogenase: yiaK (OSH18_12085).
- 3-Dehydro-L-gulonate <=> (4R,5S)-4,5,6-Trihydroxy-2,3-dioxohexanoate. 3-Dehydro-L-gulonate + NADP+ <=> (4R,5S)-4,5,6-Trihydroxy-2,3-dioxohexanoate + NADPH + H+ (R02639, EC 1.1.1.130). Catalysed by 3-dehydro-L-gulonate 2-dehydrogenase: yiaK.
- 3-Dehydro-L-gulonate => 3-Dehydro-L-gulonate 6-phosphate. 3-Dehydro-L-gulonate + ATP <=> 3-Dehydro-L-gulonate 6-phosphate + ADP (R07127, EC 2.7.1.53). Catalysed by L-xylulokinase: lyxK (OSH18_12115).
- 3-Dehydro-L-gulonate 6-phosphate => L-Xylulose 5-phosphate. 3-Dehydro-L-gulonate 6-phosphate + H+ <=> L-Xylulose 5-phosphate + CO2 (R07125, EC 4.1.1.85). Catalysed by 3-dehydro-L-gulonate-6-phosphate decarboxylase: ulaD (OSH18_12120), ulaD (OSH18_15325).
- L-Xylulose <=> L-Xylulose 5-phosphate. ATP + L-Xylulose <=> ADP + L-Xylulose 5-phosphate (R01901, EC 2.7.1.53). Catalysed by L-xylulokinase: lyxK.
- L-Xylulose <=> L-Xylulose 1-phosphate. ATP + L-Xylulose <=> ADP + L-Xylulose 1-phosphate (R01902, EC 2.7.1.5). Catalysed by rhamnulokinase: rhaB (OSH18_13820).
- L-Xylulose 1-phosphate <=> Glycerone phosphate + Glycolaldehyde (R01785, EC 4.1.2.19). Catalysed by rhamnulose-1-phosphate aldolase: rhaD (OSH18_13810).
- 2-Dehydro-3-deoxy-D-xylonate <=> Pyruvate. 2-Dehydro-3-deoxy-D-xylonate <=> Pyruvate + Glycolaldehyde (R01782, EC 4.1.2.28). Catalysed by 2-dehydro-3-deoxy-D-pentonate aldolase: OSH18_13850.
- D-Xylose <=> D-Xylulose (R01432, EC 5.3.1.5). Catalysed by xylose isomerase: xylA (OSH18_12035).
- 5-Dehydro-4-deoxy-D-glucuronate <=> (4S)-4,6-Dihydroxy-2,5-dioxohexanoate (R04383, EC 5.3.1.17). Catalysed by 4-deoxy-L-threo-5-hexosulose-uronate ketol-isomerase: kduI (OSH18_17530).
- 2-Dehydro-3-deoxy-D-gluconate <=> (4S)-4,6-Dihydroxy-2,5-dioxohexanoate. 2-Dehydro-3-deoxy-D-gluconate + NAD+ <=> (4S)-4,6-Dihydroxy-2,5-dioxohexanoate + NADH + H+ (R01542, EC 1.1.1.127). Catalysed by 2-dehydro-3-deoxy-D-gluconate 5-dehydrogenase: kduD (OSH18_17535).
- D-Ribulose 5-phosphate <=> D-Xylulose 5-phosphate (R01529, EC 5.1.3.1). Catalysed by ribulose-phosphate 3-epimerase: rpe (OSH18_11085).
- D-Ribulose <=> D-Ribulose 5-phosphate. ATP + D-Ribulose <=> ADP + D-Ribulose 5-phosphate (R01526, EC 2.7.1.16). Catalysed by L-ribulokinase: araB (OSH18_09300).
- L-Arabinose <=> L-Ribulose (R01761, EC 5.3.1.4). Catalysed by L-arabinose isomerase: araA (OSH18_09305).
- L-Ribulose <=> L-Ribulose 5-phosphate. ATP + L-Ribulose <=> ADP + L-Ribulose 5-phosphate (R02439, EC 2.7.1.16). Catalysed by L-ribulokinase: araB.
- L-Ribulose 5-phosphate <=> L-Xylulose 5-phosphate (R03244, EC 5.1.3.22). Catalysed by L-ribulose-5-phosphate 3-epimerase: OSH18_12125, ulaE (OSH18_15330).
- L-Ribulose 5-phosphate <=> D-Xylulose 5-phosphate (R05850, EC 5.1.3.4). Catalysed by L-ribulose-5-phosphate 4-epimerase: araD (OSH18_12130), ulaF (OSH18_15335), araD (OSH18_09310).
- D-Arabitol <=> D-Xylulose. D-Arabitol + NAD+ <=> D-Xylulose + NADH + H+ (R05604, EC 1.1.1.11). Catalysed by D-arabinitol 4-dehydrogenase: OSH18_20835.

Modules complete in this genome:
- Glucuronate degradation, glucuronate => pyruvate + glyceraldehyde-3P (M00061)
- Galacturonate degradation, bacteria, galacturonate => pyruvate + glyceraldehyde-3P (M00631)
